Organism: Homo sapiens
Evidence: text mining, prediction, high-throughput screens or automatic expansion of pathway diagrams; not curated as such by hand

Text-mined or predicted regulation:
- Transcription factors without a cited paper, each regulates transcription of [this gene product]: FOXA1, GATA2, GATA3, SOX2, STAT1, TFAP2C [PAZAR, DoRothEA confidence D]

Target: VCX2
Identifier: Q9H322
Protein name: Variable charge X-linked protein 2